One subsystem of 72557.38 (emmamglass/ProbioticsAndWomensHealth), a genome-scale metabolic model of Achromobacter ruhlandii: 19 reactions and 50 genes.
The model file names no subsystems; reactions are grouped by the subsystem or pathway that their identifiers have in BiGG, VMH, KEGG or MetaCyc, so a group may be only a fragment of its pathway.
The model names genes by KEGG entries, such as adt:APT56_19610. These are probably homologs, not this organism's own genes.

1. Shikimate 5-Dehydrogenase, EC 1.1.1.25, 1.1.1.282
   Shikimate + NADP <-> 3-Dehydroshikimate + NADPH + H+  (cytosol)
   Genes: adt:APT56_19610 or puv:PUV_21100 or adt:APT56_25830 or adt:APT56_03235 or ptp:RCA23_c30470

2. 3-DEHYDROQUINATE-DEHYDRATASE-RXN, EC 4.2.1.10
   5-Dehydroquinate <-> H2O + 3-Dehydroshikimate  (cytosol)
   Genes: puv:PUV_21100 or odi:ODI_R0674 or adt:APT56_03290

3. ATP:shikimate 3-phosphotransferase, EC 2.7.1.71
   ATP + Shikimate <-> 3-phosphoshikimate + ADP + H+  (cytosol)
   Genes: bage:BADSM9389_32650 or nao:Y958_01150 or adt:APT56_27580 or dba:Dbac_1377

4. 3-Phosphoshikimate 1-Carboxyvinyltransferase, EC 2.5.1.19
   Phosphoenolpyruvate + 3-phosphoshikimate -> Phosphate + 5-O--1-Carboxyvinyl-3-phosphoshikimate  (cytosol)
   Genes: adt:APT56_07560

5. Chorismate Synthase, EC 4.2.3.5
   5-O--1-Carboxyvinyl-3-phosphoshikimate -> Chorismate + Phosphate  (cytosol)
   Genes: adt:APT56_09725

6. Chorismate Mutase, EC 5.4.99.5
   Chorismate -> Prephenate  (cytosol)
   Genes: pleo:OHA_1_03041 or adt:APT56_07545 or adt:APT56_16990

7. Prephenate Dehydratase, EC 4.2.1.51, 4.2.1.91
   H+ + Prephenate -> H2O + CO2 + Phenylpyruvate  (cytosol)
   Genes: acry:AC20117_03345 or ccup:BKK81_22535 or cvi:CV_0224 or pgb:H744_1c1050 or ncb:C0V82_24565 or lri:NCTC12151_00836 or ati:AL072_12975 or bbay:A4V04_08065 or bug:BC1001_3517 or jaj:EKL02_01400 or adt:APT56_07545 or kma:B9H00_07035 or adt:APT56_16990 or put:PT7_0948 or vow:A9237_08235 or rhy:RD110_08575 or aoz:HUE56_11680 or pel:SAR11G3_00270

8. L-arogenate:2-oxoglutarate aminotransferase, EC 2.6.1.57, 2.6.1.78
   Oxaloacetate + Pretyrosine <-> L-Aspartate + Prephenate  (cytosol)
   Genes: adt:APT56_17710

9. Prephenate Dehydrogenase, EC 1.3.1.12
   NAD + Prephenate -> NADH + CO2 + p-hydroxyphenylpyruvate  (cytosol)
   Genes: adt:APT56_07555

10. ANS, EC 4.1.3.27
   L-Glutamine + Chorismate -> Pyruvate + L-Glutamate + H+ + Anthranilate  (cytosol)
   Genes: axn:AX27061_0368 or axn:AX27061_0367

11. ANPRT, EC 2.4.2.18
   Anthranilate + PRPP -> N-5-phosphoribosyl-anthranilate + PPi + H+  (cytosol)
   Genes: daa:AKL17_1428 or aat:D11S_1373 or adt:APT56_02025

12. Pra Isomerase, EC 5.3.1.24
   N-5-phosphoribosyl-anthranilate <-> 1-(2-carboxyphenylamino)-1-deoxyribulose 5-phosphate  (cytosol)
   Genes: adt:APT56_09815

13. 1-(2-Carboxyphenylamino)-1-deoxy-D-ribulose-5-phosphate, EC 4.1.1.48
   1-(2-carboxyphenylamino)-1-deoxyribulose 5-phosphate + H+ -> H2O + CO2 + Indoleglycerol phosphate  (cytosol)
   Genes: adt:APT56_02020

14. (1S,2R)-1-C-(Indol-3-Yl)Glycerol 3-Phosphate D-Glyceraldehyde-3-Phosphate-Lyase, EC 4.1.2.8, 4.2.1.20
   Indoleglycerol phosphate <-> indol + Glyceraldehyde3-phosphate  (cytosol)
   Genes: adt:APT56_17375 or adt:APT56_06710 or adt:APT56_06705 or adt:APT56_17370

15. L-Serine hydro-lyase (adding indoleglycerol-phosphate), EC 4.2.1.122, 4.2.1.20
   L-Serine + indol -> L-Tryptophan + H2O  (cytosol)
   Genes: adt:APT56_17375 or adt:APT56_06710 or adt:APT56_06705 or adt:APT56_17370

16. Chorismate Pyruvate-Lyase (Amino-Accepting; Anthranilate-Forming), EC 4.1.3.27
   NH3 + Chorismate -> H2O + Pyruvate + H+ + Anthranilate  (cytosol)
   Genes: axn:AX27061_0368 or axn:AX27061_0367

17. Dahpsyn-Rxn.N, EC 2.5.1.54, 4.1.2.15
   H2O + Phosphoenolpyruvate + D-Erythrose4-phosphate -> DAHP + Phosphate  (cytosol)
   Genes: adt:APT56_14415 or paeu:BN889_07171 or adt:APT56_08425

18. 3-Dehydroquinate-Synthase-Rxn.D, EC 4.2.3.4
   DAHP -> Phosphate + 5-Dehydroquinate  (cytosol)
   Genes: adt:APT56_27575 or ypac:CEW88_14825

19. L-Arogenate hydro-lyase (decarboxylating), EC 4.2.1.51, 4.2.1.91
   Pretyrosine + H+ -> H2O + CO2 + L-Phenylalanine  (cytosol)
   Genes: acry:AC20117_03345 or ccup:BKK81_22535 or cvi:CV_0224 or pgb:H744_1c1050 or ncb:C0V82_24565 or lri:NCTC12151_00836 or ati:AL072_12975 or bbay:A4V04_08065 or bug:BC1001_3517 or jaj:EKL02_01400 or adt:APT56_07545 or kma:B9H00_07035 or adt:APT56_16990 or put:PT7_0948 or vow:A9237_08235 or rhy:RD110_08575 or aoz:HUE56_11680 or pel:SAR11G3_00270

Genes: adt:APT56_19610, puv:PUV_21100, adt:APT56_25830, adt:APT56_03235, ptp:RCA23_c30470, adt:APT56_09725, odi:ODI_R0674, adt:APT56_03290, bage:BADSM9389_32650, nao:Y958_01150, adt:APT56_27580, dba:Dbac_1377, adt:APT56_14415, paeu:BN889_07171, adt:APT56_08425, adt:APT56_27575, ypac:CEW88_14825, adt:APT56_17375, adt:APT56_06710, adt:APT56_06705, adt:APT56_17370, pleo:OHA_1_03041, adt:APT56_07545, adt:APT56_16990, acry:AC20117_03345, ccup:BKK81_22535, cvi:CV_0224, pgb:H744_1c1050, ncb:C0V82_24565, lri:NCTC12151_00836, ati:AL072_12975, bbay:A4V04_08065, bug:BC1001_3517, jaj:EKL02_01400, kma:B9H00_07035, put:PT7_0948, vow:A9237_08235, rhy:RD110_08575, aoz:HUE56_11680, pel:SAR11G3_00270, adt:APT56_17710, axn:AX27061_0368, axn:AX27061_0367, daa:AKL17_1428, aat:D11S_1373, adt:APT56_02025, adt:APT56_02020, adt:APT56_09815, adt:APT56_07560, adt:APT56_07555

Subsystem: Phenylalanine, tyrosine and tryptophan biosynthesis